A KEGG organism pathway
Organism: Brenneria nigrifluens (Prokaryotes > Bacteria > Enterobacteria > Brenneria)
Derived from the reference map by orthology, which does not show that the pathway is active here.

Reaction sequence 1 (genes listed for only part of it)
1. Pyruvate => (R)-2-Methylmalate. Reaction R07399. No gene is listed for this step.
2. (R)-2-Methylmalate <=> 2-Methylmaleate. (R)-2-Methylmalate <=> 2-Methylmaleate + H2O (R03896, EC 4.2.1.35). Catalysed by 3-isopropylmalate/(R)-2-methylmalate dehydratase large subunit: leuC (EH206_03440); 3-isopropylmalate/(R)-2-methylmalate dehydratase small subunit: leuD (EH206_03435).
3. 2-Methylmaleate <=> D-erythro-3-Methylmalate. 2-Methylmaleate + H2O <=> D-erythro-3-Methylmalate (R03898, EC 4.2.1.35). Catalysed by 3-isopropylmalate/(R)-2-methylmalate dehydratase large subunit: leuC; 3-isopropylmalate/(R)-2-methylmalate dehydratase small subunit: leuD.
4. D-erythro-3-Methylmalate <=> 2-Oxobutanoate. 2-Oxobutanoate + CO2 + NADH + H+ <=> D-erythro-3-Methylmalate + NAD+ (R00994, EC 1.1.1.85). Catalysed by 3-isopropylmalate dehydrogenase: leuB (EH206_03445).

Further reactions
  Pyruvate => Parapyruvate. Parapyruvate <=> 2 Pyruvate (R00008, EC 4.1.3.17). Catalysed by 4-hydroxy-4-methyl-2-oxoglutarate aldolase: EH206_11915.
  Pyruvate => (S)-2-Acetolactate. (S)-2-Acetolactate + CO2 <=> 2 Pyruvate (R00226, EC 2.2.1.6). Catalysed by acetolactate synthase I/II/III large subunit: EH206_03395, EH206_03465, EH206_01205, alsS (EH206_18560), EH206_08750, EH206_11925, EH206_02620; acetolactate synthase I/III small subunit: EH206_03390, ilvN (EH206_03470); acetolactate synthase II small subunit: EH206_01210.
  (S)-2-Acetolactate => (R)-Acetoin. (S)-2-Acetolactate <=> (R)-Acetoin + CO2 (R02948, EC 4.1.1.5). Catalysed by acetolactate decarboxylase: budA (EH206_18565).
  Itaconate <=> Itaconyl-CoA. ATP + Itaconate + CoA <=> ADP + Orthophosphate + Itaconyl-CoA (R02404, EC 6.2.1.5). Catalysed by succinyl-CoA synthetase alpha subunit: sucD (EH206_15520); succinyl-CoA synthetase beta subunit: EH206_15525.
  (3S)-Citramalyl-CoA <=> Pyruvate. (3S)-Citramalyl-CoA <=> Acetyl-CoA + Pyruvate (R00237, EC 4.1.3.25). Catalysed by (S)-citramalyl-CoA lyase: EH206_11930.

Name of this pathway: C5-Branched dibasic acid metabolism - Brenneria nigrifluens
KEGG pathway bng00660
Class: Metabolism > Carbohydrate metabolism
